A KEGG organism pathway
Organism: Listeria monocytogenes L312 (serotype 4b) (Prokaryotes > Bacteria > Bacilli > Listeria)
Genes are placed on KEGG's reference pathway by orthology. The organism may not use every step.

[Reaction sequence 1]
1) L-Aspartate => 4-Phospho-L-aspartate. ATP + L-Aspartate <=> ADP + 4-Phospho-L-aspartate (R00480, EC 2.7.2.4). Catalysed by aspartate kinase: LMOL312_1222, dapG (LMOL312_1434), LMOL312_2335.
2) 4-Phospho-L-aspartate => L-Aspartate 4-semialdehyde. L-Aspartate 4-semialdehyde + Orthophosphate + NADP+ <=> 4-Phospho-L-aspartate + NADPH + H+ (R02291, EC 1.2.1.11). Catalysed by aspartate-semialdehyde dehydrogenase: asd (LMOL312_1435).
3) L-Aspartate 4-semialdehyde <=> L-Homoserine. L-Homoserine + NAD+ <=> L-Aspartate 4-semialdehyde + NADH + H+ (R01773, EC 1.1.1.3). Catalysed by homoserine dehydrogenase: hom (LMOL312_2507). Alternatively: L-Homoserine + NADP+ <=> L-Aspartate 4-semialdehyde + NADPH + H+ (R01775, EC 1.1.1.3). Catalysed by homoserine dehydrogenase: hom.
4) L-Homoserine => O-Phospho-L-homoserine. ATP + L-Homoserine <=> ADP + O-Phospho-L-homoserine (R01771, EC 2.7.1.39). Catalysed by homoserine kinase: thrB (LMOL312_2505).
5) O-Phospho-L-homoserine => L-Threonine. O-Phospho-L-homoserine + H2O <=> L-Threonine + Orthophosphate (R01466, EC 4.2.3.1). Catalysed by threonine synthase: thrC (LMOL312_2506).

[Reaction sequence 2]
1) Glycine + Lipoylprotein <=> [Protein]-S8-aminomethyldihydrolipoyllysine + CO2 (R03425, EC 1.4.4.2). Catalysed by glycine cleavage system P protein (glycine dehydrogenase) subunit 1: gcvP1 (LMOL312_1345); glycine cleavage system P protein (glycine dehydrogenase) subunit 2: gcvP2 (LMOL312_1346).
2) [Protein]-S8-aminomethyldihydrolipoyllysine + Tetrahydrofolate <=> Dihydrolipoylprotein + 5,10-Methylenetetrahydrofolate + Ammonia (R04125, EC 2.1.2.10). Catalysed by glycine cleavage system T protein (aminomethyltransferase): gcvT (LMOL312_1344).
3) Dihydrolipoylprotein => Lipoylprotein. Dihydrolipoylprotein + NAD+ <=> Lipoylprotein + NADH + H+ (R03815, EC 1.8.1.4). Catalysed by dihydrolipoyl dehydrogenase: pdhD (LMOL312_1056), LMOL312_1367.
4) From the substrate of step 2: Glycine + Tetrahydrofolate => Ammonia + 5,10-Methylenetetrahydrofolate. Glycine + Tetrahydrofolate + NAD+ <=> 5,10-Methylenetetrahydrofolate + Ammonia + CO2 + NADH + H+ (R01221, EC 1.4.1.27). Catalysed by glycine cleavage system P protein (glycine dehydrogenase) subunit 1: gcvP1; glycine cleavage system P protein (glycine dehydrogenase) subunit 2: gcvP2; dihydrolipoyl dehydrogenase: pdhD, LMOL312_1367; glycine cleavage system T protein (aminomethyltransferase): gcvT; glycine cleavage system H protein: gcvH (LMOL312_2384).

[Reaction sequence 3 (genes listed for only part of it)]
1) 3-Phospho-D-glycerate <=> 3-Phosphonooxypyruvate. 3-Phospho-D-glycerate + NAD+ <=> 3-Phosphonooxypyruvate + NADH + H+ (R01513, EC 1.1.1.95). Catalysed by D-3-phosphoglycerate dehydrogenase / 2-oxoglutarate reductase: LMOL312_2789.
2) 3-Phosphonooxypyruvate <=> O-Phospho-L-serine. O-Phospho-L-serine + 2-Oxoglutarate <=> 3-Phosphonooxypyruvate + L-Glutamate (R04173, EC 2.6.1.52). Catalysed by phosphoserine aminotransferase: serC (LMOL312_2790).
3) O-Phospho-L-serine => L-Serine. Reaction R00582. No gene is listed for this step.

[Further reactions]
* Glycine <=> L-Serine. 5,10-Methylenetetrahydrofolate + Glycine + H2O <=> Tetrahydrofolate + L-Serine (R00945, EC 2.1.2.1). Catalysed by glycine hydroxymethyltransferase: glyA (LMOL312_2499).
* L-Serine => Pyruvate. L-Serine <=> Pyruvate + Ammonia (R00220, EC 4.3.1.17, 4.3.1.19). Catalysed by L-serine dehydratase: sdhA (LMOL312_1821), sdhB (LMOL312_1822); threonine dehydratase: ilvA (LMOL312_1994).
* L-Threonine => 2-Oxobutanoate. L-Threonine <=> 2-Oxobutanoate + Ammonia (R00996, EC 4.3.1.19). Catalysed by threonine dehydratase: ilvA.
* L-Serine => L-Tryptophan. L-Serine + Indoleglycerol phosphate <=> L-Tryptophan + D-Glyceraldehyde 3-phosphate + H2O (R02722, EC 4.2.1.20). Catalysed by tryptophan synthase alpha chain: trpA (LMOL312_1629); tryptophan synthase beta chain: trpB (LMOL312_1630).
* D-Glycerate => 2-Phospho-D-glycerate. D-Glycerate + ATP <=> 2-Phospho-D-glycerate + ADP (R08572, EC 2.7.1.165). Catalysed by glycerate 2-kinase: garK-1 (LMOL312_2703), garK-2 (LMOL312_2797).
* 2-Phospho-D-glycerate <=> 3-Phospho-D-glycerate (R01518, EC 5.4.2.11, 5.4.2.12). Catalysed by 2,3-bisphosphoglycerate-dependent phosphoglycerate mutase: gpm (LMOL312_2224); 2,3-bisphosphoglycerate-independent phosphoglycerate mutase: pgm (LMOL312_2416).

[Compounds on the reference map, across all species]
CO2; Ammonia; Pyruvate; Glycine; Glyoxylate; L-Aspartate; L-Serine; L-Tryptophan; L-Cysteine; Tetrahydrofolate; 2-Oxobutanoate; Choline; 5,10-Methylenetetrahydrofolate; Hydroxypyruvate; L-Threonine; 3-Phospho-D-glycerate; Sarcosine; D-Glycerate; L-Homoserine; Creatine; 5-Aminolevulinate; L-Aspartate 4-semialdehyde; Methylglyoxal; Betaine aldehyde; Guanidinoacetate; 2-Phospho-D-glycerate; Betaine; D-Serine; 1,3-Diaminopropane; O-Phospho-L-serine; N,N-Dimethylglycine; O-Phospho-L-homoserine; [Protein]-S8-aminomethyldihydrolipoyllysine; Aminoacetone; Lipoylprotein; L-Cystathionine; Phosphatidylserine; Dihydrolipoylprotein; 4-Phospho-L-aspartate; (R)-1-Aminopropan-2-ol; 3-Phosphonooxypyruvate; L-2,4-Diaminobutanoate; L-2-Amino-3-oxobutanoic acid; L-Allothreonine; Ectoine; N(gamma)-Acetyldiaminobutyrate; 5-Hydroxyectoine; N(alpha)-Acetyl-L-2,4-diaminobutyrate

This pathway is Glycine, serine and threonine metabolism - Listeria monocytogenes L312 (serotype 4b).
KEGG pathway lmol00260
Class: Metabolism > Amino acid metabolism

Serine is derived from 3-phospho-D-glycerate, an intermediate of glycolysis, and glycine is derived from serine. Threonine is an essential amino acid, which animals cannot synthesize. In bacteria and plants, threonine is derived from aspartate.

[Modules complete in this genome]
* Threonine biosynthesis, aspartate => homoserine => threonine (M00018)
* Glycine cleavage system (M00621)

[Related pathways]
* Glycolysis / Gluconeogenesis; Citrate cycle (TCA cycle); Purine metabolism; Alanine, aspartate and glutamate metabolism; Cysteine and methionine metabolism; Valine, leucine and isoleucine biosynthesis; Lysine biosynthesis; Arginine and proline metabolism; Cyanoamino acid metabolism; D-Amino acid metabolism; Glycerophospholipid metabolism; Pyruvate metabolism; Glyoxylate and dicarboxylate metabolism; Propanoate metabolism; Methane metabolism; Porphyrin metabolism; Sulfur metabolism
